Organism: Colletotrichum orbiculare MAFF 240422. Proteins placed by automatic annotation (unreviewed entries).

Member: UDP-N-acetylglucosamine--dolichyl-phosphate N-acetylglucosaminephosphotransferase (EC 2.7.8.15). Genes: ALG7 (Cob_v004151, N4UY12)
  a di-trans,poly-cis-dolichyl phosphate + UDP-N-acetyl-alpha-D-glucosamine = an N-acetyl-alpha-D-glucosaminyl-diphospho-di-trans,poly-cis-dolichol + UMP [RHEA:13289]
Member: dolichyldiphosphatase (EC 3.6.1.43). Genes: Cob_v004542 (A0A484FWT4)
  a di-trans,poly-cis-dolichyl diphosphate + H2O = a di-trans,poly-cis-dolichyl phosphate + phosphate + H(+) [RHEA:14385]
Member: dolichyl-phosphate beta-D-mannosyltransferase (EC 2.4.1.83). Genes: Dpm1 (Cob_v004790, N4VDX6)
  a di-trans,poly-cis-dolichyl phosphate + GDP-alpha-D-mannose = a di-trans,poly-cis-dolichyl beta-D-mannosyl phosphate + GDP [RHEA:21184]
Member: dolichyl-diphosphooligosaccharide--protein glycotransferase (EC 2.4.99.18). Genes: stt3 (Cob_v005044, A0A484FW09)
  a di-trans,poly-cis-dolichyl diphosphooligosaccharide + L-asparaginyl-[protein] = N(4)-(oligosaccharide-(1->4)-N-acetyl-beta-D-glucosaminyl-(1->4)-N-acetyl-beta-D-glucosaminyl)-L-asparaginyl-[protein] + a di-trans,poly-cis-dolichyl diphosphate + H(+) [RHEA:22980]
Member: GDP-Man:Man1GlcNAc2-PP-dolichol alpha-1,3-mannosyltransferase (EC 2.4.1.132); GDP-Man:Man2GlcNAc2-PP-dolichol alpha-1,6-mannosyltransferase (EC 2.4.1.257). Genes: alg-2 (Cob_v009569, N4VPL6)
  a beta-D-Man-(1->4)-beta-D-GlcNAc-(1->4)-alpha-D-GlcNAc-diphospho-di-trans,poly-cis-dolichol + GDP-alpha-D-mannose = an alpha-D-Man-(1->3)-beta-D-Man-(1->4)-beta-D-GlcNAc-(1->4)-alpha-D-GlcNAc-diphospho-di-trans,poly-cis-dolichol + GDP + H(+) [RHEA:29515]
  an alpha-D-Man-(1->3)-beta-D-Man-(1->4)-beta-D-GlcNAc-(1->4)-alpha-D-GlcNAc-diphospho-di-trans,poly-cis-dolichol + GDP-alpha-D-mannose = an alpha-D-Man-(1->3)-[alpha-D-Man-(1->6)]-beta-D-Man-(1->4)-beta-D-GlcNAc-(1->4)-alpha-D-GlcNAc-diphospho-di-trans,poly-cis-dolichol + GDP + H(+) [RHEA:29519]
Member: GDP-Man:Man3GlcNAc2-PP-dolichol alpha-1,2-mannosyltransferase (EC 2.4.1.131). Genes: alg-11 (Cob_v003682, A0A484G0H4)
  an alpha-D-Man-(1->3)-[alpha-D-Man-(1->6)]-beta-D-Man-(1->4)-beta-D-GlcNAc-(1->4)-alpha-D-GlcNAc-diphospho-di-trans,poly-cis-dolichol + 2 GDP-alpha-D-mannose = an alpha-D-Man-(1->2)-alpha-D-Man-(1->2)-alpha-D-Man-(1->3)-[alpha-D-Man-(1->6)]-beta-D-Man-(1->4)-beta-D-GlcNAc-(1->4)-alpha-D-GlcNAc-diphospho-di-trans,poly-cis-dolichol + 2 GDP + 2 H(+) [RHEA:29523]
Member: dolichyl-P-Man:Man5GlcNAc2-PP-dolichol alpha-1,3-mannosyltransferase (EC 2.4.1.258). Genes: alg-3 (Cob_v009037, N4V7Z8)
  an alpha-D-Man-(1->2)-alpha-D-Man-(1->2)-alpha-D-Man-(1->3)-[alpha-D-Man-(1->6)]-beta-D-Man-(1->4)-beta-D-GlcNAc-(1->4)-alpha-D-GlcNAc-diphospho-di-trans,poly-cis-dolichol + a di-trans,poly-cis-dolichyl beta-D-mannosyl phosphate = an alpha-D-Man-(1->2)-alpha-D-Man-(1->2)-alpha-D-Man-(1->3)-[alpha-D-Man-(1->3)-alpha-D-Man-(1->6)]-beta-D-Man-(1->4)-beta-D-GlcNAc-(1->4)-alpha-D-GlcNAc-diphospho-di-trans,poly-cis-dolichol + a di-trans,poly-cis-dolichyl phosphate + H(+) [RHEA:29527]
Member: dolichyl-P-Man:Man7GlcNAc2-PP-dolichol alpha-1,6-mannosyltransferase (EC 2.4.1.260). Genes: Alg12 (Cob_v001129, A0A484G9X8)
  an alpha-D-Man-(1->2)-alpha-D-Man-(1->2)-alpha-D-Man-(1->3)-[alpha-D-Man-(1->2)-alpha-D-Man-(1->3)-alpha-D-Man-(1->6)]-beta-D-Man-(1->4)-beta-D-GlcNAc-(1->4)-alpha-D-GlcNAc-diphospho-di-trans,poly-cis-dolichol + a di-trans,poly-cis-dolichyl beta-D-mannosyl phosphate = an alpha-D-Man-(1->2)-alpha-D-Man-(1->2)-alpha-D-Man-(1->3)-[alpha-D-Man-(1->2)-alpha-D-Man-(1->3)-[alpha-D-Man-(1->6)]-alpha-D-Man-(1->6)]-beta-D-Man-(1->4)-beta-D-GlcNAc-(1->4)-alpha-D-GlcNAc-diphospho-di-trans,poly-cis-dolichol + a di-trans,poly-cis-dolichyl phosphate + H(+) [RHEA:29535]
Member: dolichyl-P-Glc:Glc2Man9GlcNAc2-PP-dolichol alpha-1,2-glucosyltransferase (EC 2.4.1.256). Genes: ALG10 (Cob_v009014, N4VXT9)
  an alpha-D-Glc-(1->3)-alpha-D-Glc-(1->3)-alpha-D-Man-(1->2)-alpha-D-Man-(1->2)-alpha-D-Man-(1->3)-[alpha-D-Man-(1->2)-alpha-D-Man-(1->3)-[alpha-D-Man-(1->2)-alpha-D-Man-(1->6)]-alpha-D-Man-(1->6)]-beta-D-Man-(1->4)-beta-D-GlcNAc-(1->4)-alpha-D-GlcNAc-diphospho-di-trans,poly-cis-dolichol + a di-trans,poly-cis-dolichyl beta-D-glucosyl phosphate = a alpha-D-Glc-(1->2)-alpha-D-Glc-(1->3)-alpha-D-Glc-(1->3)-alpha-D-Man-(1->2)-alpha-D-Man-(1->2)-alpha-D-Man-(1->3)-[alpha-D-Man-(1->2)-alpha-D-Man-(1->3)-[alpha-D-Man-(1->2)-alpha-D-Man-(1->6)]-alpha-D-Man-(1->6)]-beta-D-Man-(1->4)-beta-D-GlcNAc-(1->4)-alpha-D-GlcNAc-diphospho-di-trans,poly-cis-dolichol + a di-trans,poly-cis-dolichyl phosphate + H(+) [RHEA:29543]
Member: dolichyl-P-Glc:Glc1Man9GlcNAc2-PP-dolichol alpha-1,3-glucosyltransferase (EC 2.4.1.265). Genes: ALG8 (Cob_v003119, A0A484FZY6)
  an alpha-D-Glc-(1->3)-alpha-D-Man-(1->2)-alpha-D-Man-(1->2)-alpha-D-Man-(1->3)-[alpha-D-Man-(1->2)-alpha-D-Man-(1->3)-[alpha-D-Man-(1->2)-alpha-D-Man-(1->6)]-alpha-D-Man-(1->6)]-beta-D-Man-(1->4)-beta-D-GlcNAc-(1->4)-alpha-D-GlcNAc-diphospho-di-trans,poly-cis-dolichol + a di-trans,poly-cis-dolichyl beta-D-glucosyl phosphate = an alpha-D-Glc-(1->3)-alpha-D-Glc-(1->3)-alpha-D-Man-(1->2)-alpha-D-Man-(1->2)-alpha-D-Man-(1->3)-[alpha-D-Man-(1->2)-alpha-D-Man-(1->3)-[alpha-D-Man-(1->2)-alpha-D-Man-(1->6)]-alpha-D-Man-(1->6)]-beta-D-Man-(1->4)-beta-D-GlcNAc-(1->4)-alpha-D-GlcNAc-diphospho-di-trans,poly-cis-dolichol + a di-trans,poly-cis-dolichyl phosphate + H(+) [RHEA:31307]
Member: ditrans,polycis-polyprenyl diphosphate synthase [(2E,6E)-farnesyl diphosphate specific] (EC 2.5.1.87). Genes: NUS1 (Cob_v002635, N4USD7)
  n isopentenyl diphosphate + (2E,6E)-farnesyl diphosphate = a di-trans,poly-cis-polyprenyl diphosphate + n diphosphate [RHEA:53008]
Member: dolichyl-phosphate-mannose--protein mannosyltransferase (EC 2.4.1.109). Genes: PMT1 (Cob_v011569, N4V5V7), PMT2 (Cob_v001865, A0A484G495), PMT4 (Cob_v002669, A0A484G4B4)
  a di-trans,poly-cis-dolichyl beta-D-mannosyl phosphate + L-threonyl-[protein] = 3-O-(alpha-D-mannosyl)-L-threonyl-[protein] + a di-trans,poly-cis-dolichyl phosphate + H(+) [RHEA:53396]
  a di-trans,poly-cis-dolichyl beta-D-mannosyl phosphate + L-seryl-[protein] = 3-O-(alpha-D-mannosyl)-L-seryl-[protein] + a di-trans,poly-cis-dolichyl phosphate + H(+) [RHEA:17377]
Member: mannosyl-oligosaccharide 1,2-alpha-mannosidase (EC 3.2.1.113). Genes: MNS1-1 (Cob_v012112, N4VRS4), mns1B (Cob_v002195, A0A484G5C6), MNS1-2 (Cob_v002529, A0A484G5K7)
  N(4)-(alpha-D-Man-(1->2)-alpha-D-Man-(1->2)-alpha-D-Man-(1->3)-[alpha-D-Man-(1->3)-[alpha-D-Man-(1->2)-alpha-D-Man-(1->6)]-alpha-D-Man-(1->6)]-beta-D-Man-(1->4)-beta-D-GlcNAc-(1->4)-beta-D-GlcNAc)-L-asparaginyl-[protein] (N-glucan mannose isomer 8A1,2,3B1,3) + 3 H2O = N(4)-(alpha-D-Man-(1->3)-[alpha-D-Man-(1->3)-[alpha-D-Man-(1->6)]-alpha-D-Man-(1->6)]-beta-D-Man-(1->4)-beta-D-GlcNAc-(1->4)-beta-D-GlcNAc)-L-asparaginyl-[protein] (N-glucan mannose isomer 5A1,2) + 3 beta-D-mannose [RHEA:56028]
  N(4)-(alpha-D-Man-(1->2)-alpha-D-Man-(1->2)-alpha-D-Man-(1->3)-[alpha-D-Man-(1->2)-alpha-D-Man-(1->3)-[alpha-D-Man-(1->2)-alpha-D-Man-(1->6)]-alpha-D-Man-(1->6)]-beta-D-Man-(1->4)-beta-D-GlcNAc-(1->4)-beta-D-GlcNAc)-L-asparaginyl-[protein] (N-glucan mannose isomer 9A1,2,3B1,2,3) + 4 H2O = N(4)-(alpha-D-Man-(1->3)-[alpha-D-Man-(1->3)-[alpha-D-Man-(1->6)]-alpha-D-Man-(1->6)]-beta-D-Man-(1->4)-beta-D-GlcNAc-(1->4)-beta-D-GlcNAc)-L-asparaginyl-[protein] (N-glucan mannose isomer 5A1,2) + 4 beta-D-mannose [RHEA:56008]
Member: polyprenal reductase (EC 1.3.1.94). Genes: Cob_v002904 (A0A484G0B4)
  a di-trans,poly-cis-dolichal + NADP(+) = a di-trans,poly-cis-polyprenal + NADPH + H(+) [RHEA:80727]
Other members. Genes: MNS1-3 (Cob_v007033, N4ULS6), dad1 (Cob_v002736, N4USL7), OST1B (Cob_v002782, N4USR6), gpt1 (Cob_v007330, N4V8N7), MAN1B1-2 (Cob_v001487, N4V980), MNS1-0 (Cob_v000362, N4VE08), MAN1B1-1 (Cob_v012476, N4VG14), SWP1 (Cob_v006515, N4VGR4), wbp1 (Cob_v005843, N4VWG0), alg6 (Cob_v001146, N4W1Q1), DPM3 (Cob_v012240, N4W448), MAN1B1-0 (Cob_v011422, A0A484FBL2), Man1b1 (Cob_v011371, A0A484FC25), alg9 (Cob_v009808, A0A484FK34), mnl1 (Cob_v006616, A0A484FPT3), Man1a1 (Cob_v006627, A0A484FQK1), dpm2-1 (Cob_v003039, A0A484G1N6)

Pathway: protein glycosylation (protein modification) in Colletotrichum orbiculare MAFF 240422.
